Phosphatidylethanolamine biosynthesis in Flagellimonas eckloniae

Class: Phospholipid metabolism. Proteins placed by automatic annotation (unreviewed entries).

Sub-pathway: phosphatidylethanolamine from CDP-diacylglycerol
Step 2 of 2: phosphatidylserine decarboxylase (EC 4.1.1.65). Genes: psd (AAY42_07210, A0A0Q1H7M7)
  a 1,2-diacyl-sn-glycero-3-phospho-L-serine + H(+) = a 1,2-diacyl-sn-glycero-3-phosphoethanolamine + CO2 [RHEA:20828]
